Organism: Alkalihalobacillus alcalophilus ATCC 27647 = CGMCC 1.3604. Proteins placed by automatic annotation (unreviewed entries).

Sub-pathway: D-glyceraldehyde 3-phosphate and beta-D-fructose 6-phosphate from D-ribose 5-phosphate and D-xylulose 5-phosphate (non-oxidative stage)
Step 2 of 3: transaldolase (EC 2.2.1.2). Genes: tal (BALCAV_0218635, A0A094YRC6)
  D-sedoheptulose 7-phosphate + D-glyceraldehyde 3-phosphate = D-erythrose 4-phosphate + beta-D-fructose 6-phosphate [RHEA:17053]

Sub-pathway: D-ribulose 5-phosphate from D-glucose 6-phosphate (oxidative stage)
Step 1 of 3: glucose-6-phosphate dehydrogenase (NADP(+)) (EC 1.1.1.49); glucose-6-phosphate dehydrogenase [NAD(P)(+)] (EC 1.1.1.363). Genes: zwf (BALCAV_0202835, A0A094WLS9)
  D-glucose 6-phosphate + NADP(+) = 6-phospho-D-glucono-1,5-lactone + NADPH + H(+) [RHEA:15841]
Step 3 of 3: phosphogluconate dehydrogenase (NADP(+)-dependent, decarboxylating) (EC 1.1.1.44). Genes: BALCAV_0216155 (A0A094WHY7)
  6-phospho-D-gluconate + NADP(+) = D-ribulose 5-phosphate + CO2 + NADPH [RHEA:10116]

Pathway: pentose phosphate pathway (carbohydrate degradation) in Alkalihalobacillus alcalophilus ATCC 27647 = CGMCC 1.3604.
